IMP biosynthesis via salvage pathway in Plasmodium knowlesi strain H

Class: Purine metabolism. Proteins placed by automatic annotation (unreviewed entries).

Sub-pathway: IMP from hypoxanthine
Step 1 of 1: hypoxanthine phosphoribosyltransferase (EC 2.4.2.8); xanthine phosphoribosyltransferase (EC 2.4.2.22). Genes: PKNH_0812200 (A0A384KI30)
  GMP + diphosphate = guanine + 5-phospho-alpha-D-ribose 1-diphosphate [RHEA:25424]
  IMP + diphosphate = hypoxanthine + 5-phospho-alpha-D-ribose 1-diphosphate [RHEA:17973]
  XMP + diphosphate = xanthine + 5-phospho-alpha-D-ribose 1-diphosphate [RHEA:10800]

Not placed at a step:
Other members. Genes: PKNH_1271000 (A0A679L024)
